Trehalose biosynthesis in Cupriavidus agavae

Class: Glycan biosynthesis. Proteins placed by automatic annotation (unreviewed entries).

Member: alpha,alpha-trehalose-phosphate synthase (UDP-forming) (EC 2.4.1.15). Genes: EV147_2226 (A0A4Q7S9L6)
  D-glucose 6-phosphate + UDP-alpha-D-glucose = alpha,alpha-trehalose 6-phosphate + UDP + H(+) [RHEA:18889]
Member: trehalose-phosphatase (EC 3.1.3.12). Genes: EV147_2228 (A0A4Q7SC47)
  alpha,alpha-trehalose 6-phosphate + H2O = alpha,alpha-trehalose + phosphate [RHEA:23420]
Other members. Genes: EV147_2779 (A0A4Q7S0D4)
